Riboflavin biosynthesis in Alkaliphilus peptidifermentans DSM 18978

Class: Cofactor biosynthesis. Proteins placed by automatic annotation (unreviewed entries).

Sub-pathway: 2-hydroxy-3-oxobutyl phosphate from D-ribulose 5-phosphate
Step 1 of 1: 3,4-dihydroxy-2-butanone-4-phosphate synthase (EC 4.1.99.12); GTP cyclohydrolase II (EC 3.5.4.25). Genes: ribBA (SAMN03080606_02659, A0A1G5J530)
  D-ribulose 5-phosphate = (2S)-2-hydroxy-3-oxobutyl phosphate + formate + H(+) [RHEA:18457]
  GTP + 4 H2O = 2,5-diamino-6-hydroxy-4-(5-phosphoribosylamino)-pyrimidine + formate + 2 phosphate + 3 H(+) [RHEA:23704]

Sub-pathway: 5-amino-6-(D-ribitylamino)uracil from GTP
Step 2 of 4: diaminohydroxyphosphoribosylaminopyrimidine deaminase (EC 3.5.4.26); 5-amino-6-(5-phosphoribosylamino)uracil reductase (EC 1.1.1.193). Genes: SAMN03080606_02657 (A0A1G5J4M1)
  2,5-diamino-6-hydroxy-4-(5-phosphoribosylamino)-pyrimidine + H2O + H(+) = 5-amino-6-(5-phospho-D-ribosylamino)uracil + NH4(+) [RHEA:21868]
  5-amino-6-(5-phospho-D-ribitylamino)uracil + NADP(+) = 5-amino-6-(5-phospho-D-ribosylamino)uracil + NADPH + H(+) [RHEA:17845]

Sub-pathway: riboflavin from 2-hydroxy-3-oxobutyl phosphate and 5-amino-6-(D-ribitylamino)uracil
Step 1 of 2: 6,7-dimethyl-8-ribityllumazine synthase (EC 2.5.1.78). Genes: ribH (SAMN03080606_02660, A0A1G5J3N4)
  (2S)-2-hydroxy-3-oxobutyl phosphate + 5-amino-6-(D-ribitylamino)uracil = 6,7-dimethyl-8-(1-D-ribityl)lumazine + phosphate + 2 H2O + H(+) [RHEA:26152]
